Organism: Candidatus Cryosericum septentrionale. Proteins placed by automatic annotation (unreviewed entries).

Member: tRNA-guanosine(34) preQ1 transglycosylase (EC 2.4.2.29). Genes: tgt (SMC1_03210, A0A398DNE8)
  7-aminomethyl-7-carbaguanine + guanosine(34) in tRNA = 7-aminomethyl-7-carbaguanosine(34) in tRNA + guanine [RHEA:24104]
Member: S-adenosylmethionine:tRNA ribosyltransferase-isomerase (EC 2.4.99.17). Genes: queA (SMC1_03205, A0A398E3E0)
  7-aminomethyl-7-carbaguanosine(34) in tRNA + S-adenosyl-L-methionine = epoxyqueuosine(34) in tRNA + adenine + L-methionine + 2 H(+) [RHEA:32155]
Member: epoxyqueuosine reductase (EC 1.17.99.6). Genes: queH (SMC1_08360, A0A398DXS5)
  epoxyqueuosine(34) in tRNA + AH2 = queuosine(34) in tRNA + A + H2O [RHEA:32159]

Pathway: tRNA-queuosine biosynthesis (trna modification) in Candidatus Cryosericum septentrionale.
